Organism: Anthoceros agrestis
Source: MapMan bin assignment (PLAZA 5.0)

Phosphoserine phosphatase (2):
AagrBONN_evm.TU.Sc2ySwM_117.3039, AagrBONN_evm.TU.Sc2ySwM_228.2773

MapMan bin: Amino acid metabolism > biosynthesis > serine family > non-photorespiratory serine
Identifier: 4.1.4.1
Parent bin: Amino acid metabolism > biosynthesis > serine family
Child terms with annotated genes: Amino acid metabolism > biosynthesis > serine family > non-photorespiratory serine > phosphoserine phosphatase (2)
